N(7)-methylguanine-tRNA biosynthesis in Amycolatopsis alba DSM 44262

Class: tRNA modification. Proteins placed by automatic annotation (unreviewed entries).

Member: tRNA (guanine(46)-N(7))-methyltransferase (EC 2.1.1.33). Genes: trmB (CFP75_15260, A0A229RWL0)
  guanosine(46) in tRNA + S-adenosyl-L-methionine = N(7)-methylguanosine(46) in tRNA + S-adenosyl-L-homocysteine [RHEA:42708]
